Fatty acid metabolism in Bombycilla garrulus

Class: Lipid metabolism. Proteins placed by automatic annotation (unreviewed entries).

Member: palmitoyl-CoA hydrolase (EC 3.1.2.2). Genes: Acot11 (BOMGAR_R04727, A0A7L1LYN9)
  hexadecanoyl-CoA + H2O = hexadecanoate + CoA + H(+) [RHEA:16645]
  tetradecanoyl-CoA + H2O = tetradecanoate + CoA + H(+) [RHEA:40119]
  dodecanoyl-CoA + H2O = dodecanoate + CoA + H(+) [RHEA:30135]
  butanoyl-CoA + H2O = butanoate + CoA + H(+) [RHEA:40111]
Other members. Genes: Ube2v1 (BOMGAR_R04748, A0A7L1LQS8)
